# Multi-process regulation > TOR (Target Of Rapamycin) signalling > TORC complex

Organism: Schrenkiella parvula
Source: MapMan bin assignment (PLAZA 5.0)

Multi-process regulation > TOR (Target Of Rapamycin) signalling > TORC complex > phosphatidylinositol kinase component TOR (1):
Sp1g36890

Multi-process regulation > TOR (Target Of Rapamycin) signalling > TORC complex > regulatory component RAPTOR (2):
Sp6g41030, Sp3g07250

Multi-process regulation > TOR (Target Of Rapamycin) signalling > TORC complex > regulatory component LST8 (2):
Sp3g16250, Sp4g01080

Identifier: 27.10.1
Parent bin: Multi-process regulation > TOR (Target Of Rapamycin) signalling
Child terms with annotated genes: Multi-process regulation > TOR (Target Of Rapamycin) signalling > TORC complex > phosphatidylinositol kinase component TOR (1); Multi-process regulation > TOR (Target Of Rapamycin) signalling > TORC complex > regulatory component RAPTOR (2); Multi-process regulation > TOR (Target Of Rapamycin) signalling > TORC complex > regulatory component LST8 (2)
